# Phenylalanine metabolism - Fervidibacter sacchari
KEGG pathway fsh00360
Organism: Fervidibacter sacchari (Prokaryotes > Bacteria > Bacteria incertae sedis > Fervidibacter)
Projected from a reference pathway through KEGG orthologs, so not all of it need apply to this organism.
Class: Metabolism > Amino acid metabolism

## Reactions
trans-Cinnamate => cis-3-(3-Carboxyethenyl)-3,5-cyclohexadiene-1,2-diol. trans-Cinnamate + Oxygen + NADH + H+ <=> cis-3-(3-Carboxyethenyl)-3,5-cyclohexadiene-1,2-diol + NAD+ (R06783, EC 1.14.12.19). Catalysed by 3-phenylpropionate/trans-cinnamate dioxygenase ferredoxin component: Q2T83_03375.
Phenylpropanoate => cis-3-(Carboxy-ethyl)-3,5-cyclo-hexadiene-1,2-diol. Phenylpropanoate + Oxygen + NADH + H+ <=> cis-3-(Carboxy-ethyl)-3,5-cyclo-hexadiene-1,2-diol + NAD+ (R06782, EC 1.14.12.19). Catalysed by 3-phenylpropionate/trans-cinnamate dioxygenase ferredoxin component: Q2T83_03375.
Phenylpyruvate <=> L-Phenylalanine. L-Phenylalanine + 2-Oxoglutarate <=> Phenylpyruvate + L-Glutamate (R00694, EC 2.6.1.1, 2.6.1.9). Catalysed by aspartate aminotransferase: Q2T83_16125; histidinol-phosphate aminotransferase: hisC (Q2T83_09150).
D-Phenylalanine => Phenylpyruvate. D-Phenylalanine + H2O + Quinone <=> Phenylpyruvate + Ammonia + Hydroquinone (R01374, EC 1.4.5.1). Catalysed by D-amino-acid dehydrogenase: Q2T83_01900.
